Molybdopterin biosynthesis in Sphingobium vermicomposti

Class: Cofactor biosynthesis. Proteins placed by automatic annotation (unreviewed entries).

Member: molybdopterin synthase (EC 2.8.1.12). Genes: FHS54_001802 (A0A846MH75)
  2 [molybdopterin-synthase sulfur-carrier protein]-C-terminal-Gly-aminoethanethioate + cyclic pyranopterin phosphate + H2O = molybdopterin + 2 [molybdopterin-synthase sulfur-carrier protein]-C-terminal Gly-Gly + 2 H(+) [RHEA:26333]
Member: molybdopterin molybdotransferase (EC 2.10.1.1). Genes: FHS54_002013 (A0A846MA67)
  adenylyl-molybdopterin + molybdate = Mo-molybdopterin + AMP + H(+) [RHEA:35047]
Member: GTP 3',8-cyclase (EC 4.1.99.22). Genes: moaA (FHS54_001390, A0A846M8L2)
  GTP + AH2 + S-adenosyl-L-methionine = (8S)-3',8-cyclo-7,8-dihydroguanosine 5'-triphosphate + 5'-deoxyadenosine + L-methionine + A + H(+) [RHEA:49576]
Member: cyclic pyranopterin monophosphate synthase (EC 4.6.1.17). Genes: moaC (FHS54_002012, A0A846M688)
  (8S)-3',8-cyclo-7,8-dihydroguanosine 5'-triphosphate = cyclic pyranopterin phosphate + diphosphate [RHEA:49580]
Other members. Genes: FHS54_001630 (A0A846M983)
